MapMan bin: Chromatin organisation > nucleosome remodeling > ISWI chromatin remodeling complexes > ISWI-CDM complex > component DDP
Species: Saccharum spontaneum
Database: MapMan bin assignment (PLAZA 5.0)
Identifier: 12.4.2.2.1
Parent bin: Chromatin organisation > nucleosome remodeling > ISWI chromatin remodeling complexes > ISWI-CDM complex

Genes assigned to this bin (10):
- Sspon.02G0001570-1P
- Sspon.05G0029960-2C
- Sspon.05G0029960-3D
- Sspon.05G0030000-1B
- Sspon.02G0001570-1A
- Sspon.05G0029960-1P
- Sspon.02G0001570-2P
- Sspon.02G0001570-3D
- Sspon.05G0029960-1B
- Sspon.02G0001570-2C
